A KEGG organism pathway
Organism: Stenella coeruleoalba (striped dolphin)
Projected from a reference pathway through KEGG orthologs, so not all of it need apply to this organism.
Only part of this genome's gene assignments is listed here.

[Reactions]
Riboflavin => FMN. ATP + Riboflavin <=> ADP + FMN (R00549, EC 2.7.1.26). Catalysed by riboflavin kinase: ACYUVP_000413 (307175140), ACYUVP_007440 (307182167), ACYUVP_008323 (307183050), RFK (307188607).
FMN => FAD. ATP + FMN <=> Diphosphate + FAD (R00161, EC 2.7.7.2). Catalysed by FAD synthetase: FLAD1 (307189008).
FMN => Riboflavin. FMN + H2O <=> Riboflavin + Orthophosphate (R00548, EC 3.1.3.2). Catalysed by tartrate-resistant acid phosphatase type 5: ACP5 (307184385).
FAD => FMN. FAD + H2O <=> AMP + FMN (R00160, EC 3.6.1.9). Catalysed by ectonucleotide pyrophosphatase/phosphodiesterase family member 1/3: ENPP3 (307195644), ENPP1 (307195646).

The pathway described above: Riboflavin metabolism - Stenella coeruleoalba (striped dolphin)
KEGG pathway scoo00740
Class: Metabolism > Metabolism of cofactors and vitamins
